Pathway: Two-component system - Blastomonas sp. RAC04
KEGG pathway blas02020
Organism: Blastomonas sp. RAC04 (Prokaryotes > Bacteria > Alphaproteobacteria > Blastomonas)
The steps and any description are KEGG's general ones. This genome's genes are matched to them by orthology.
Class: Environmental Information Processing > Signal transduction

Interactions and regulation (reference wiring, genes placed by orthology)
  Key: -> activation, -| inhibition, => induced expression, =| repressed expression, --- binding, -+- dissociation, ..> indirect effect, -/- lost interaction, ... state change.
  Orthophosphate is linked to BSY18_51 [phoR] (relation type not given)
  BSY18_51 [phoR] -> phoB (phosphorylation)
  phoB => BSY18_1809 [ALP]
  glnD -> BSY18_1564 [glnB]
  BSY18_1564 [glnB] -> BSY18_1076 [glnL]
  BSY18_1076 [glnL] -> BSY18_1075 [glnG] (phosphorylation)
  BSY18_1075 [glnG] => glnA
  Nitrogen is linked to BSY18_1076 [glnL] and BSY18_1074 [ntrY] (relation type not given)
  BSY18_1074 [ntrY] -> BSY18_1073 [ntrX] (phosphorylation)
  BSY18_1597 [chvG] -> BSY18_1598 [chvI] (phosphorylation)
  the complex of BSY18_191 [cheA] + BSY18_1030 [mcp]/BSY18_1547 [mcp]/BSY18_932 [mcp] + BSY18_190 [cheW] -> BSY18_189 [cheY]; BSY18_146 [cheB]/BSY18_188 [cheB] (phosphorylation)
  BSY18_146 [cheB]/BSY18_188 [cheB] -| BSY18_1030 [mcp]/BSY18_1547 [mcp]/BSY18_932 [mcp] (demethylation)
  BSY18_145 [cheR]/BSY18_187 [cheR] -> BSY18_1030 [mcp]/BSY18_1547 [mcp]/BSY18_932 [mcp] (methylation)
  BSY18_1651 [divK] -| BSY18_1434 [cckA] (indirect effect)
  BSY18_1434 [cckA] -> BSY18_192 [chpT] (phosphorylation)
  BSY18_192 [chpT] -| BSY18_1319 [cpdR] (phosphorylation)
  BSY18_192 [chpT] -> BSY18_3289 [ctrA] (phosphorylation)
  BSY18_1239 [regB] -> BSY18_1238 [regA] (phosphorylation)
  BSY18_1238 [regA] => pufM group (pufM, pufL, BSY18_3559 [pufA], BSY18_3558 [pufB]); puhA; cytC group (cytC, cyt-c-p, BSY18_1143 [CYC], BSY18_2007 [CYC], BSY18_2982 [CYC]); petA; BSY18_2804 [CYTB]; BSY18_2805 [CYC1]; ccoN; ccoO; BSY18_2234 [ccoQ]; ccoP; BSY18_477 [cydA]; cydB
  flgM -| BSY18_2591 [fliA]

Genes
  BSY18_51: sensory box protein [K07636; EC 2.7.13.3]
  phoB (BSY18_45): phosphate regulon transcriptional regulatory protein PhoB [K07657]
  BSY18_1809: alkaline phosphatase family protein [K01077; EC 3.1.3.1]
  phoD (BSY18_1226): alkaline phosphatase D [K01113; EC 3.1.3.1]
  BSY18_1677: phoD-like phosphatase family protein [K01113; EC 3.1.3.1]
  BSY18_50: PBP superfamily domain protein [K02040]
  BSY18_3023: peptidase Do family protein [K04771; EC 3.4.21.107]
  BSY18_3918: outer membrane efflux family protein [K07796]
  BSY18_3921: copper binding periplasmic CusF family protein [K07810]
  BSY18_3919: efflux transporter, RND family, MFP subunit [K07798]
  BSY18_3920: heavy metal efflux pump, CzcA family protein [K07787]
  BSY18_2590: hypothetical protein [K02406]
  BSY18_2591: RNA polymerase sigma factor, FliA/WhiG family protein [K02405]
  BSY18_2598: motA/TolQ/ExbB proton channel family protein [K02556]
  motA (BSY18_2610): flagellar motor stator protein MotA [K02556]
  BSY18_3003: cytochrome oxidase assembly family protein [K02259; EC 1.17.99.9]
  BSY18_2543: levansucrase/Invertase family protein [K00692; EC 2.4.1.10]
  BSY18_3408: levansucrase/Invertase family protein [K00692; EC 2.4.1.10]
  dnaA (BSY18_3271): chromosomal replication initiator protein DnaA [K02313]
  BSY18_1597: HAMP domain protein [K14980; EC 2.7.13.3]
  BSY18_1598: hypothetical protein [K14981]
  BSY18_1806: hpcH/HpaI aldolase/citrate lyase family protein [K01644; EC 4.1.3.34]
  BSY18_238: hpcH/HpaI aldolase/citrate lyase family protein [K01644; EC 4.1.3.34]
  BSY18_740: hpcH/HpaI aldolase/citrate lyase family protein [K01644; EC 4.1.3.34]
  BSY18_11: beta-lactamase family protein [K01467; EC 3.5.2.6]
  BSY18_1720: hypothetical protein [K07346]
  BSY18_1719: outer membrane usher family protein [K07347]
  BSY18_1041: flp/Fap pilin component family protein [K02651]
  BSY18_1042: flp/Fap pilin component family protein [K02651]
  cpaB (BSY18_2125): Flp pilus assembly protein CpaB [K02279]
  BSY18_2126: bacterial type II and III secretion system family protein [K02280]
  BSY18_2128: response regulator [K02282]
  BSY18_1479: type II/IV secretion system family protein [K02283; EC 7.4.2.8]
  BSY18_2129: type II secretion system (T2SS), F family protein [K12510]
  BSY18_2130: type II secretion system (T2SS), F family protein [K12511]
  glnD (BSY18_2648): protein-P-II uridylyltransferase [K00990; EC 2.7.7.59]
  BSY18_1564: nitrogen regulatory P-II family protein [K04751]
  BSY18_1076: PAS fold family protein [K07708; EC 2.7.13.3]
  BSY18_1075: AAA domain family protein [K07712]
  glnA (BSY18_1565): glutamine synthetase, type I [K01915; EC 6.3.1.2]
  BSY18_1074: HAMP domain protein [K13598; EC 2.7.13.3]
  BSY18_1073: AAA domain family protein [K13599]
  BSY18_1014: acetyl-CoA C-acyltransferase family protein [K00626; EC 2.3.1.9]
  BSY18_1183: acetyl-CoA C-acyltransferase family protein [K00626; EC 2.3.1.9]
  BSY18_1650: acetyl-CoA C-acyltransferase family protein [K00626; EC 2.3.1.9]
  BSY18_2327: putative acetyl-CoA acetyltransferase [K00626; EC 2.3.1.9]
  BSY18_2426: acetyl-CoA C-acyltransferase family protein [K00626; EC 2.3.1.9]
  BSY18_3597: acetyl-CoA C-acyltransferase family protein [K00626; EC 2.3.1.9]
  BSY18_820: acetyl-CoA C-acyltransferase family protein [K00626; EC 2.3.1.9]
  BSY18_2030: dicarboxylate symporter family protein [K11103]
  rpoN (BSY18_3424): RNA polymerase sigma-54 factor [K03092]
  BSY18_145: cheR methyltransferase, SAM binding domain protein [K00575; EC 2.1.1.80]
  BSY18_187: cheR methyltransferase, SAM binding domain protein [K00575; EC 2.1.1.80]
  BSY18_1030: methyl-accepting chemotaxis (MCP) signaling domain protein [K03406]
  BSY18_1547: methyl-accepting chemotaxis (MCP) signaling domain protein [K03406]
  BSY18_932: methyl-accepting chemotaxis (MCP) signaling domain protein [K03406]
  BSY18_190: cheW-like domain protein [K03408]
  BSY18_191: signal transducing histidine kinase, homodimeric domain protein [K03407; EC 2.7.13.3]
  BSY18_189: response regulator [K03413]
  BSY18_146: cheB methylesterase family protein [K03412; EC 3.1.1.61, 3.5.1.44]
  BSY18_188: cheB methylesterase family protein [K03412; EC 3.1.1.61, 3.5.1.44]
  BSY18_1651: response regulator [K11443]
  BSY18_1434: sensory box protein [K13587; EC 2.7.13.3]
  BSY18_192: hypothetical protein [K13588]
  BSY18_3289: hypothetical protein [K13584]
  BSY18_1319: response regulator [K13589]
  BSY18_2766: AAA domain family protein [K10941]
  BSY18_2589: AAA domain family protein [K10943]
  BSY18_2385: cyclic nucleotide-binding domain protein [K10914]
  BSY18_3616: crp-like helix-turn-helix domain protein [K10914]
  BSY18_612: cyclic nucleotide-binding domain protein [K10914]
  glsA (BSY18_2136): glutaminase A [K01425; EC 3.5.1.2]
  BSY18_1239: histidine kinase-, DNA gyrase B-, and HSP90-like ATPase family protein [K15011; EC 2.7.13.3]
  BSY18_1238: bacterial regulatory, Fis family protein [K15012]
  pufM (BSY18_3561): photosynthetic reaction center M subunit [K08929]
  pufL (BSY18_3560): photosynthetic reaction center L subunit [K08928]
  BSY18_3559: antenna complex alpha/beta subunit [K08926]
  BSY18_3558: light-harvesting protein [K08927]
  puhA (BSY18_2702): photosynthetic reaction center H subunit [K13991]
  petA (BSY18_2803): ubiquinol-cytochrome c reductase, iron-sulfur subunit [K00411; EC 7.1.1.8]
  BSY18_2804: hypothetical protein [K00412]
  BSY18_2805: cytochrome C1 family protein [K00413]
  BSY18_1143: cytochrome c family protein [K08738]
  BSY18_2007: cytochrome c family protein [K08738]
  cytC (BSY18_2695): cytochrome c domain protein [K08738]
  cyt-c-p (BSY18_2935): cytochrome c-2 domain protein [K08738]
  BSY18_2982: cytochrome c2 [K08738]
  ccoN (BSY18_2232): cytochrome c oxidase, cbb3-type, subunit I [K00404; EC 7.1.1.9]
  ccoO (BSY18_2233): cytochrome c oxidase, cbb3-type, subunit II [K00405]
  BSY18_2234: cbb3-type cytochrome oxidase component FixQ family protein [K00407]
  ccoP (BSY18_2235): cytochrome c oxidase, cbb3-type, subunit III [K00406]
  BSY18_477: bacterial Cytochrome Ubiquinol Oxidase family protein [K00425; EC 7.1.1.7]
  cydB (BSY18_478): cytochrome d ubiquinol oxidase, subunit II [K00426; EC 7.1.1.7]
  BSY18_2342: type I secretion outer membrane, TolC family protein [K12340]
  BSY18_1844: polysaccharide biosynthesis/export family protein [K01991]
  BSY18_3064: polysaccharide biosynthesis/export family protein [K01991]
  BSY18_3122: low molecular weight phosphotyrosine phosphatase family protein [K25307; EC 3.1.3.48]
  BSY18_2958: UDP-N-acetylglucosamine 2-epimerase [K01791; EC 5.1.3.14]
  BSY18_938: nucleotide sugar dehydrogenase family protein [K02472; EC 1.1.1.336]
  BSY18_469: cellulase family protein [K01179; EC 3.2.1.4]
  BSY18_2547: fecR family protein [K07165]
  BSY18_4076: fecR family protein [K07165]
  BSY18_1604: hpt domain protein [K20976]
  flgM (BSY18_2595): flagellar biosynthesis anti-sigma factor FlgM [K02398]
